EMBL GEMs Piscirickettsia salmonis LF 89 ATCC VR 1361: Membrane Lipid Metabolism
Organism: Piscirickettsia salmonis LF 89 ATCC VR 1361
52 reactions and 17 genes.
The model file names no subsystems; reactions are grouped by the subsystem or pathway that their identifiers have in BiGG, VMH, KEGG or MetaCyc, so a group may be only a fragment of its pathway.

1. Acyl-CoA dehydrogenase (butanoyl-CoA) (ACOAD1f), EC 1.3.99.3
   Butanoyl-CoA + FAD <=> Crotonoyl-CoA + FADH2  (cytosol)
   Genes: WP_027242965.1

2. 3-hydroxyacyl-CoA dehydratase (3-hydroxybutanoyl-CoA) (ECOAH1), EC 4.2.1.55
   (S)-3-Hydroxybutanoyl-CoA <=> Crotonoyl-CoA + H2O  (cytosol)
   Genes: WP_047927230.1

3. Acyl-CoA dehydrogenase (hexanoyl-CoA) (ACOAD2f), EC 1.3.99.3
   FAD + Hexanoyl-CoA (n-C6:0CoA) <=> FADH2 + Trans-Hex-2-enoyl-CoA  (cytosol)
   Genes: WP_027242965.1

4. 3-hydroxyacyl-CoA dehydratase (3-hydroxyhexanoyl-CoA) (ECOAH2), EC 4.2.1.74
   (S)-3-Hydroxyhexanoyl-CoA <=> H2O + Trans-Hex-2-enoyl-CoA  (cytosol)
   Genes: WP_047927230.1

5. Acyl-CoA dehydrogenase (octanoyl-CoA) (ACOAD3f), EC 1.3.99.3
   FAD + Octanoyl-CoA (n-C8:0CoA) <=> FADH2 + Trans-Oct-2-enoyl-CoA  (cytosol)
   Genes: WP_027242965.1

6. 3-hydroxyacyl-CoA dehydratase (3-hydroxyoctanoyl-CoA) (ECOAH3), EC 4.2.1.74
   (S)-3-Hydroxyoctanoyl-CoA <=> H2O + Trans-Oct-2-enoyl-CoA  (cytosol)
   Genes: WP_047927230.1

7. Acyl-CoA dehydrogenase (dodecanoyl-CoA) (ACOAD5f), EC 1.3.99.3
   Dodecanoyl-CoA (n-C12:0CoA) + FAD => Trans-Dodec-2-enoyl-CoA + FADH2  (cytosol)
   Genes: WP_027242965.1

8. 3-hydroxyacyl-CoA dehydratase (3-hydroxydodecanoyl-CoA) (ECOAH5), EC 4.2.1.74
   (S)-3-Hydroxydodecanoyl-CoA <=> Trans-Dodec-2-enoyl-CoA + H2O  (cytosol)
   Genes: WP_047927230.1

9. Acyl-CoA dehydrogenase (tetradecanoyl-CoA) (ACOAD6f), EC 1.3.99.3
   FAD + Tetradecanoyl-CoA (n-C14:0CoA) <=> FADH2 + Trans-Tetradec-2-enoyl-CoA  (cytosol)
   Genes: WP_027242965.1

10. 3-cis-2-trans-enoyl-CoA isomerase (CTECOAI6), EC 5.3.3.8
   Tetradecenoyl-CoA (n-C14:1CoA) <=> Trans-Tetradec-2-enoyl-CoA  (cytosol)
   Genes: WP_017378360.1

11. 3-hydroxyacyl-CoA dehydratase (3-hydroxytetradecanoyl-CoA) (ECOAH6), EC 4.2.1.74
   (S)-3-Hydroxytetradecanoyl-CoA <=> H2O + Trans-Tetradec-2-enoyl-CoA  (cytosol)
   Genes: WP_047927230.1

12. Acyl-CoA dehydrogenase (octadecanoyl-CoA) (ACOAD8f)
   FAD + Stearoyl-CoA (n-C18:0CoA) <=> FADH2 + Trans-Octadec-2-enoyl-CoA  (cytosol)
   Genes: WP_027242965.1

13. 3-cis-2-trans-enoyl-CoA isomerase (CTECOAI8), EC 5.3.3.8
   Octadecenoyl-CoA (n-C18:1CoA) <=> Trans-Octadec-2-enoyl-CoA  (cytosol)
   Genes: WP_017378360.1

14. 3-hydroxyacyl-CoA dehydratase (3-hydroxyoctadecanoyl-CoA) (ECOAH8), EC 4.2.1.134
   (S)-3-Hydroxyoctadecanoyl-CoA <=> H2O + Trans-Octadec-2-enoyl-CoA  (cytosol)
   Genes: WP_047927230.1

15. 3-cis-2-trans-enoyl-CoA isomerase (CTECOAI7), EC 5.3.3.8
   Hexadecenoyl-CoA (n-C16:1CoA) <=> Trans-Hexadec-2-enoyl-CoA  (cytosol)
   Genes: WP_017378360.1

16. Acyl-CoA dehydrogenase (hexadecanoyl-CoA) (ACOAD7f), EC 1.3.99.3
   FAD + Palmitoyl-CoA (n-C16:0CoA) <=> FADH2 + Trans-Hexadec-2-enoyl-CoA  (cytosol)
   Genes: WP_027242965.1

17. 3-hydroxyacyl-CoA dehydratase (3-hydroxyhexadecanoyl-CoA) (ECOAH7), EC 4.2.1.74
   (S)-3-Hydroxyhexadecanoyl-CoA <=> H2O + Trans-Hexadec-2-enoyl-CoA  (cytosol)
   Genes: WP_047927230.1

18. Acetyl-CoA C-acetyltransferase (ACACT1r), EC 2.3.1.9
   2 Acetyl-CoA <=> Acetoacetyl-CoA + CoA  (cytosol)
   Genes: WP_017377768.1 or WP_017377953.1 or WP_017378097.1

19. 3-hydroxyacyl-CoA dehydrogenase (acetoacetyl-CoA) (HACD1), EC 1.1.1.35
   Acetoacetyl-CoA + H+ + NADH <=> (S)-3-Hydroxybutanoyl-CoA + NAD+  (cytosol)
   Genes: WP_047927230.1

20. 3-hydroxyacyl-CoA dehydrogenase (acetoacetyl-CoA) (HACD1i), EC 1.1.1.35
   (S)-3-Hydroxybutanoyl-CoA + NAD+ => Acetoacetyl-CoA + H+ + NADH  (cytosol)
   Genes: WP_017378360.1 or WP_047927230.1

21. 3-ketoacyl-CoA thiolase (KAT1), EC 2.3.1.9
   Acetoacetyl-CoA + CoA => 2 Acetyl-CoA  (cytosol)
   Genes: WP_017377768.1

22. Acetyl-CoA C-acyltransferase (butanoyl-CoA) (r) (ACACT2r), EC 2.3.1.9
   Acetyl-CoA + Butanoyl-CoA <=> 3-Oxohexanoyl-CoA + CoA  (cytosol)
   Genes: WP_017377768.1 or WP_017377953.1

23. 3-hydroxyacyl-CoA dehydrogenase (3-oxohexanoyl-CoA) (HACD2), EC 1.1.1.35
   3-Oxohexanoyl-CoA + H+ + NADH <=> (S)-3-Hydroxyhexanoyl-CoA + NAD+  (cytosol)
   Genes: WP_017377952.1 or WP_047927230.1

24. 3-hydroxyacyl-CoA dehydrogenase (3-oxohexanoyl-CoA) (HACD2i), EC 1.1.1.35
   (S)-3-Hydroxyhexanoyl-CoA + NAD+ => 3-Oxohexanoyl-CoA + H+ + NADH  (cytosol)
   Genes: WP_017378360.1 or WP_047927230.1

25. Acetyl-CoA C-acyltransferase (hexanoyl-CoA) (r) (ACACT3r), EC 2.3.1.9
   Acetyl-CoA + Hexanoyl-CoA (n-C6:0CoA) <=> 3-Oxooctanoyl-CoA + CoA  (cytosol)
   Genes: WP_017377768.1 or WP_017377953.1

26. 3-hydroxyacyl-CoA dehydrogenase (3-oxooctanoyl-CoA) (HACD3), EC 1.1.1.35
   3-Oxooctanoyl-CoA + H+ + NADH <=> (S)-3-Hydroxyoctanoyl-CoA + NAD+  (cytosol)
   Genes: WP_017377952.1 or WP_047927230.1

27. 3-hydroxyacyl-CoA dehydrogenase (3-oxooctanoyl-CoA) (HACD3i), EC 1.1.1.35
   (S)-3-Hydroxyoctanoyl-CoA + NAD+ => 3-Oxooctanoyl-CoA + H+ + NADH  (cytosol)
   Genes: WP_017378360.1 or WP_047927230.1

28. Acetyl-CoA C-acyltransferase (octanoyl-CoA) (r) (ACACT4r), EC 2.3.1.9
   Acetyl-CoA + Octanoyl-CoA (n-C8:0CoA) <=> 3-Oxodecanoyl-CoA + CoA  (cytosol)
   Genes: WP_017377768.1 or WP_017377953.1

29. 3-hydroxyacyl-CoA dehydrogenase (3-oxodecanoyl-CoA) (HACD4), EC 1.1.1.35
   3-Oxodecanoyl-CoA + H+ + NADH <=> (S)-3-Hydroxydecanoyl-CoA + NAD+  (cytosol)
   Genes: WP_017377952.1 or WP_047927230.1

30. 3-hydroxyacyl-CoA dehydratase (3-hydroxydecanoyl-CoA) (ECOAH4), EC 4.2.1.74
   (S)-3-Hydroxydecanoyl-CoA <=> Trans-Dec-2-enoyl-CoA + H2O  (cytosol)
   Genes: WP_047927230.1

31. Acyl-CoA dehydrogenase (decanoyl-CoA) (ACOAD4f), EC 1.3.99.3
   Decanoyl-CoA (n-C10:0CoA) + FAD <=> Trans-Dec-2-enoyl-CoA + FADH2  (cytosol)
   Genes: WP_027242965.1

32. 3-hydroxyacyl-CoA dehydrogenase (3-oxodecanoyl-CoA) (HACD4i), EC 1.1.1.35
   (S)-3-Hydroxydecanoyl-CoA + NAD+ => 3-Oxodecanoyl-CoA + H+ + NADH  (cytosol)
   Genes: WP_017378360.1 or WP_047927230.1

33. Acetyl-CoA C-acyltransferase (dodecanoyl-CoA) (r) (ACACT6r), EC 2.3.1.9
   Acetyl-CoA + Dodecanoyl-CoA (n-C12:0CoA) <=> 3-Oxotetradecanoyl-CoA + CoA  (cytosol)
   Genes: WP_017377768.1 or WP_017377953.1

34. 3-hydroxyacyl-CoA dehydrogenase (3-oxotetradecanoyl-CoA) (HACD6), EC 1.1.1.35
   3-Oxotetradecanoyl-CoA + H+ + NADH <=> (S)-3-Hydroxytetradecanoyl-CoA + NAD+  (cytosol)
   Genes: WP_017377952.1 or WP_047927230.1

35. 3-hydroxyacyl-CoA dehydrogenase (3-oxotetradecanoyl-CoA) (HACD6i), EC 1.1.1.35
   (S)-3-Hydroxytetradecanoyl-CoA + NAD+ => 3-Oxotetradecanoyl-CoA + H+ + NADH  (cytosol)
   Genes: WP_017378360.1 or WP_047927230.1

36. Acetyl-CoA C-acyltransferase (tetradecanoyl-CoA) (r) (ACACT7r), EC 2.3.1.9
   Acetyl-CoA + Tetradecanoyl-CoA (n-C14:0CoA) <=> 3-Oxohexadecanoyl-CoA + CoA  (cytosol)
   Genes: WP_017377768.1 or WP_017377953.1

37. 3-hydroxyacyl-CoA dehydrogenase (3-oxohexadecanoyl-CoA) (HACD7), EC 1.1.1.35
   3-Oxohexadecanoyl-CoA + H+ + NADH <=> (S)-3-Hydroxyhexadecanoyl-CoA + NAD+  (cytosol)
   Genes: WP_017377952.1 or WP_047927230.1

38. 3-hydroxyacyl-CoA dehydrogenase (3-oxohexadecanoyl-CoA) (HACD7i), EC 1.1.1.35
   (S)-3-Hydroxyhexadecanoyl-CoA + NAD+ => 3-Oxohexadecanoyl-CoA + H+ + NADH  (cytosol)
   Genes: WP_017378360.1 or WP_047927230.1

39. Acetyl-CoA acyltransferase (hexadecanoyl-CoA), (r) (ACACT8r)
   3-Oxooctadecanoyl-CoA + CoA <=> Acetyl-CoA + Palmitoyl-CoA (n-C16:0CoA)  (cytosol)
   Genes: WP_017377768.1

40. Acetyl-CoA carboxylase (ACCOAC), EC 6.4.1.2
   Acetyl-CoA + ATP + Bicarbonate => ADP + H+ + Malonyl-CoA + Phosphate  (cytosol)
   Genes: WP_017376447.1 and WP_017377615.1 and WP_027242691.1 and WP_027242908.1

41. Malonyl-CoA-ACP transacylase (MCOATA), EC 2.3.1.86
   Acyl carrier protein + Malonyl-CoA <=> CoA + Malonyl-[acyl-carrier protein]  (cytosol)
   Genes: WP_017376385.1 or (acpP and WP_017376385.1)

42. Beta-ketoacyl-ACP synthase (KAS14), EC 2.3.1.86
   Acetyl-ACP + H+ + Malonyl-[acyl-carrier protein] => Acyl carrier protein + Acetoacetyl-ACP + CO2  (cytosol)
   Genes: fabF

43. Acetyl-CoA ACP transacylase (ACOATA), EC 2.3.1.86
   Acyl carrier protein + Acetyl-CoA <=> Acetyl-ACP + CoA  (cytosol)
   Genes: WP_017376384.1 or (acpP and WP_017376384.1)

44. Beta-ketoacyl-ACP synthase (2) (KAS15), EC 2.3.1.180
   Acetyl-CoA + H+ + Malonyl-[acyl-carrier protein] => Acetoacetyl-ACP + CO2 + CoA  (cytosol)
   Genes: WP_017376384.1

45. 3-hydroxy-myristoyl-ACP synthesis (KAS16)
   Dodecanoyl-ACP (n-C12:0ACP) + 2 H+ + Malonyl-[acyl-carrier protein] + NADPH => (R)-3-Hydroxytetradecanoyl-[acyl-carrier protein] + Acyl carrier protein + CO2 + NADP+  (cytosol)
   Genes: fabF and WP_017376386.1

46. Acetyl-CoA C-acyltransferase (decanoyl-CoA) (r) (ACACT5r), EC 2.3.1.9
   3-Oxododecanoyl-CoA + CoA => Acetyl-CoA + Decanoyl-CoA (n-C10:0CoA)  (cytosol)
   Genes: WP_017377768.1 or WP_017377953.1

47. CDP-Diacylglycerol pyrophostatase (Ecoli) (CDAPPA_EC)
   H2O + 0.02 CDPdiacylglycerol (E coli) => CMP + 2 H+ + 0.02 Phosphatidate (E.coli)  (cytosol)

48. CDP-Diacylglycerol synthetase (Ecoli) (DASYN_EC)
   CTP + H+ + 0.02 Phosphatidate (E.coli) <=> Diphosphate + 0.02 CDPdiacylglycerol (E coli)  (cytosol)
   Genes: WP_080963646.1

49. 3-hydroxyacyl-CoA dehydrogenase (3-oxododecanoyl-CoA) (HACD5), EC 1.1.1.35
   3-Oxododecanoyl-CoA + H+ + NADH <=> (S)-3-Hydroxydodecanoyl-CoA + NAD+  (cytosol)
   Genes: WP_017377952.1 or WP_047927230.1

50. 3-hydroxyacyl-CoA dehydrogenase (3-oxododecanoyl-CoA) (HACD5i), EC 1.1.1.35
   (S)-3-Hydroxydodecanoyl-CoA + NAD+ => 3-Oxododecanoyl-CoA + H+ + NADH  (cytosol)
   Genes: WP_017378360.1 or WP_047927230.1

51. 3-hydroxyacyl-CoA dehydrogenase (3-oxooctadecanoyl-CoA), peroxisomal (HACD8), EC 1.1.1.35
   3-Oxooctadecanoyl-CoA + H+ + NADH <=> (S)-3-Hydroxyoctadecanoyl-CoA + NAD+  (cytosol)
   Genes: WP_047927230.1

52. 3-hydroxyacyl-CoA dehydrogenase (3-oxooctadecanoyl-CoA) (HACD8i), EC 1.1.1.35
   (S)-3-Hydroxyoctadecanoyl-CoA + NAD+ => 3-Oxooctadecanoyl-CoA + H+ + NADH  (cytosol)
   Genes: WP_017378360.1 or WP_047927230.1